Organism: Reinekea blandensis MED297. Proteins placed by automatic annotation (unreviewed entries).

Sub-pathway: L-serine from 3-phospho-D-glycerate
Step 1 of 3: phosphoglycerate dehydrogenase (EC 1.1.1.95); 2-oxoglutarate reductase (EC 1.1.1.399). Genes: MED297_19992 (A4B9A3)
  (2R)-3-phosphoglycerate + NAD(+) = 3-phosphooxypyruvate + NADH + H(+) [RHEA:12641]
  (R)-2-hydroxyglutarate + NAD(+) = 2-oxoglutarate + NADH + H(+) [RHEA:49612]
Step 2 of 3: phosphoserine transaminase (EC 2.6.1.52). Genes: MED297_14087 (A4BI14), serC (MED297_02095, A4BJI0)
  O-phospho-L-serine + 2-oxoglutarate = 3-phosphooxypyruvate + L-glutamate [RHEA:14329]
  4-(phosphooxy)-L-threonine + 2-oxoglutarate = (R)-3-hydroxy-2-oxo-4-phosphooxybutanoate + L-glutamate [RHEA:16573]
Step 3 of 3: phosphoserine phosphatase (EC 3.1.3.3). Genes: MED297_12387 (A4BE49)
  O-phospho-D-serine + H2O = D-serine + phosphate [RHEA:24873]
  O-phospho-L-serine + H2O = L-serine + phosphate [RHEA:21208]

Pathway: L-serine biosynthesis (amino-acid biosynthesis) in Reinekea blandensis MED297.
